Organism: Streptomyces taklimakanensis. Proteins placed by automatic annotation (unreviewed entries).

Sub-pathway: S-adenosyl-L-methionine from L-methionine
Step 1 of 1: methionine adenosyltransferase (EC 2.5.1.6). Genes: metK (F0L17_03255, A0A6G2B7V9)
  L-methionine + ATP + H2O = S-adenosyl-L-methionine + phosphate + diphosphate [RHEA:21080]

Pathway: S-adenosyl-L-methionine biosynthesis (amino-acid biosynthesis) in Streptomyces taklimakanensis.
